Two-component system - Anoxybacillus gonensis
KEGG pathway agn02020
Organism: Anoxybacillus gonensis (Prokaryotes > Bacteria > Bacilli > Anoxybacillus)
The steps and any description are KEGG's general ones. This genome's genes are matched to them by orthology.
Only part of this genome's gene assignments is listed here.
Class: Environmental Information Processing > Signal transduction

Interactions and regulation (reference wiring, genes placed by orthology)
Key: -> activation, -| inhibition, => induced expression, =| repressed expression, --- binding, -+- dissociation, ..> indirect effect, -/- lost interaction, ... state change.
Orthophosphate is linked to AFK25_01630 [phoR]/AFK25_11590 [phoR] (relation type not given)
Bacitracin/Ramoplanin A2/Vancomycin is linked to AFK25_00955 [liaS] (relation type not given)
Oxygen is linked to AFK25_09215 [resE] (relation type not given)
the complex of AFK25_05780 [cheA] + AFK25_01855 [mcp] -> AFK25_05775 [cheB] (phosphorylation)
AFK25_05775 [cheB] -| AFK25_01855 [mcp] (demethylation)
AFK25_08925 [cheR] -> AFK25_01855 [mcp] (methylation)
L-Glutamine is linked to AFK25_06510 [glnK] (relation type not given)
AFK25_13255 [flgM] -| AFK25_05805 [fliA]

Genes
AFK25_04190: malate dehydrogenase [K00027; EC 1.1.1.38]
AFK25_11660: malate dehydrogenase [K00027; EC 1.1.1.38]
narZ (AFK25_09495): nitrate reductase [K00370; EC 1.7.5.1, 1.7.99.-]
narH (AFK25_09490): nitrate reductase [K00371; EC 1.7.5.1, 1.7.99.-]
AFK25_09480: nitrate reductase [K00374; EC 1.7.5.1, 1.7.99.-]
AFK25_12205: cytochrome D ubiquinol oxidase subunit I [K00425; EC 7.1.1.7]
AFK25_12250: cytochrome D ubiquinol oxidase subunit I [K00425; EC 7.1.1.7]
AFK25_12210: membrane protein [K00426; EC 7.1.1.7]
AFK25_12255: cytochrome C oxidase assembly protein [K00426; EC 7.1.1.7]
AFK25_08925: chemotaxis protein CheR [K00575; EC 2.1.1.80]
AFK25_14020: acetyl-CoA acetyltransferase [K00626; EC 2.3.1.9]
AFK25_13880: UDP-N-acetylglucosamine 2-epimerase [K01791; EC 5.1.3.14]
AFK25_06860: glutamine synthetase [K01915; EC 6.3.1.2]
AFK25_07495: glutamine synthetase [K01915; EC 6.3.1.2]
AFK25_05010: heme A synthase [K02259; EC 1.17.99.9]
AFK25_13255: hypothetical protein [K02398]
AFK25_05805: RNA polymerase sigma factor SigD [K02405]
AFK25_13220: flagellin [K02406]
AFK25_01855: chemotaxis protein [K03406]
AFK25_05780: chemotaxis protein CheA [K03407; EC 2.7.13.3]
AFK25_05775: chemotaxis protein CheY [K03412; EC 3.1.1.61, 3.5.1.44]
AFK25_13225: carbon storage regulator [K03563]
AFK25_07110: hydrogenase [K06281; EC 1.12.99.6]
AFK25_07105: [NiFe] hydrogenase small subunit HydA [K06282; EC 1.12.99.6]
AFK25_07595: peptidase M15 [K07260; EC 3.4.17.14]
AFK25_01630: membrane protein [K07636; EC 2.7.13.3]
AFK25_11590: alkaline phosphatase [K07636; EC 2.7.13.3]
AFK25_09215: histidine kinase [K07651; EC 2.7.13.3]
AFK25_14535: histidine kinase [K07652; EC 2.7.13.3]
AFK25_14365: histidine kinase [K07680; EC 2.7.13.3]
AFK25_04235: histidine kinase [K07697; EC 2.7.13.3]
AFK25_04695: sporulation kinase [K07697; EC 2.7.13.3]
AFK25_07025: histidine kinase [K07697; EC 2.7.13.3]
AFK25_06510: histidine kinase [K07717; EC 2.7.13.3]
AFK25_11435: histidine kinase [K07718; EC 2.7.13.3]
AFK25_13300: histidine kinase [K07777; EC 2.7.13.3]
AFK25_00955: histidine kinase [K11617; EC 2.7.13.3]
AFK25_00945: modulator protein [K11620]
AFK25_04430: Stand-alone sensor domain-containing protein [K13532; EC 2.7.13.3]
AFK25_04355: sporulation kinase [K13533; EC 2.7.13.3]
AFK25_01760: protein tyrosine phosphatase [K25307; EC 3.1.3.48]
